tRNA modification in Aureimonas AU20

Genome GCF_001442755.1 (Alphaproteobacteria); 38 of 67 orthologous groups present.

- DusA, tRNA-dihydrouridine synthase (COG0042; EC 1.3.1.91): M673_RS11045 (WP_082639359.1, 355 aa), M673_RS13775 (WP_061976573.1, 340 aa)
  (1) 5,6-dihydrouridine(20) in tRNA + NADP(+) = uridine(20) in tRNA + NADPH + H(+). (2) 5,6-dihydrouridine(20) in tRNA + NAD(+) = uridine(20) in tRNA + NADH + H(+)
- MiaA, tRNA A37 N6-isopentenylltransferase MiaA (COG0324; EC 2.5.1.75): M673_RS13915 (WP_061976598.1, 305 aa)
  adenosine(37) in tRNA + dimethylallyl diphosphate = N(6)-dimethylallyladenosine(37) in tRNA + diphosphate
- MiaB, tRNA A37 methylthiotransferase MiaB (COG0621; EC 2.8.4.3): M673_RS01030 (WP_061972927.1, 476 aa), M673_RS01490 (WP_061973049.1, 442 aa)
  N(6)-dimethylallyladenosine(37) in tRNA + (sulfur carrier)-SH + AH2 + 2 S-adenosyl-L-methionine = 2-methylsulfanyl-N(6)-dimethylallyladenosine(37) in tRNA + (sulfur carrier)-H + 5'-deoxyadenosine + L-methionine + A + S-adenosyl-L-homocysteine + 2 H(+)
- TsaB, tRNA A37 threonylcarbamoyladenosine modification protein TsaB (COG1214): M673_RS01045 (WP_061972930.1, 229 aa)
- TsaC, tRNA A37 threonylcarbamoyladenosine synthetase subunit TsaC/SUA5/YrdC (COG0009; EC 2.7.7.87): M673_RS09290 (WP_061975582.1, 322 aa)
  L-threonine + hydrogencarbonate + ATP = L-threonylcarbamoyladenylate + diphosphate + H2O
- TsaD, tRNA A37 threonylcarbamoyltransferase TsaD (COG0533; EC 2.3.1.234): M673_RS02795 (WP_187301289.1, 372 aa)
  L-threonylcarbamoyladenylate + adenosine(37) in tRNA = N(6)-L-threonylcarbamoyladenosine(37) in tRNA + AMP + H(+)
- TsaE, tRNA A37 threonylcarbamoyladenosine biosynthesis protein TsaE (COG0802): M673_RS00105 (WP_061972665.1, 520 aa)
- TrmB, tRNA G46 N7-methylase TrmB (COG0220; EC 2.1.1.33): M673_RS00995 (WP_061972917.1, 237 aa)
  guanosine(46) in tRNA + S-adenosyl-L-methionine = N(7)-methylguanosine(46) in tRNA + S-adenosyl-L-homocysteine
- TrmD, tRNA G37 N-methylase TrmD (COG0336; EC 2.1.1.228): M673_RS04705 (WP_061974009.1, 233 aa)
  guanosine(37) in tRNA + S-adenosyl-L-methionine = N(1)-methylguanosine(37) in tRNA + S-adenosyl-L-homocysteine + H(+)
- MnmA, tRNA U34 2-thiouridine synthase MnmA/TrmU, contains the PP-loop ATPase domain (COG0482; EC 2.8.1.13): M673_RS14480 (WP_061976696.1, 384 aa)
  S-sulfanyl-L-cysteinyl-[protein] + uridine(34) in tRNA + AH2 + ATP = 2-thiouridine(34) in tRNA + L-cysteinyl-[protein] + A + AMP + diphosphate + H(+)
- MnmE, tRNA U34 5-carboxymethylaminomethyl modifying GTPase MnmE/TrmE (COG0486): M673_RS02185 (WP_082639126.1, 440 aa)
- MnmG, tRNA U34 5-carboxymethylaminomethyl modifying enzyme MnmG/GidA (COG0445): M673_RS02200 (WP_061973241.1, 627 aa)
- PcnB, tRNA nucleotidyltransferase/poly(A) polymerase (COG0617; EC 2.7.7.72): M673_RS08170 (WP_061975208.1, 414 aa)
  a tRNA precursor + 2 CTP + ATP = a tRNA with a 3' CCA end + 3 diphosphate
- QueA, S-adenosylmethionine:tRNA-ribosyltransferase-isomerase (queuine synthetase) (COG0809; EC 2.4.99.17): M673_RS11130 (WP_061976128.1, 360 aa)
  7-aminomethyl-7-carbaguanosine(34) in tRNA + S-adenosyl-L-methionine = epoxyqueuosine(34) in tRNA + adenine + L-methionine + 2 H(+)
- QueC, 7-cyano-7-deazaguanine synthase (queuosine biosynthesis) (COG0603; EC 6.3.4.20): M673_RS18775 (WP_061978220.1, 232 aa)
  7-carboxy-7-carbaguanine + NH4(+) + 2 ATP = 7-cyano-7-carbaguanine + 2 AMP + 2 diphosphate + 2 H(+)
- QueD, 6-pyruvoyl-tetrahydropterin synthase (COG0720; EC 4.1.2.50): M673_RS18780 (WP_061978221.1, 118 aa)
  7,8-dihydroneopterin 3'-triphosphate + H2O = 6-carboxy-5,6,7,8-tetrahydropterin + triphosphate + acetaldehyde + 2 H(+)
- QueE, 7-carboxy-7-deazaguanine synthase NrdG/QueE (COG0602; EC:4.3.99.3): M673_RS18785 (WP_061978222.1, 242 aa)
  6-carboxy-5,6,7,8-tetrahydropterin + H(+) = 7-carboxy-7-carbaguanine + NH4(+)
- QueFC, NADPH-dependent 7-cyano-7-deazaguanine reductase QueF, C-terminal domain (COG0780; EC 1.7.1.13): M673_RS14090 (WP_148640154.1, 147 aa)
  7-aminomethyl-7-carbaguanine + 2 NADP(+) = 7-cyano-7-carbaguanine + 2 NADPH + 3 H(+)
- QueG, Epoxyqueuosine reductase QueG (queuosine biosynthesis) (COG1600; EC 1.17.99.6): M673_RS00745 (WP_061972843.1, 403 aa)
  epoxyqueuosine(34) in tRNA + AH2 = queuosine(34) in tRNA + A + H2O
- SpoU, tRNA G18 (ribose-2'-O)-methylase SpoU (COG0566; EC 2.1.1.34): M673_RS01120 (WP_244493191.1, 295 aa), M673_RS13410 (WP_061976511.1, 288 aa), M673_RS14520 (WP_061976702.1, 273 aa)
  guanosine(18) in tRNA + S-adenosyl-L-methionine = 2'-O-methylguanosine(18) in tRNA + S-adenosyl-L-homocysteine + H(+)
- TadA, tRNA(Arg) A34 adenosine deaminase TadA (COG0590; EC 3.5.4.33): M673_RS06355 (WP_061974579.1, 142 aa)
  adenosine(34) in tRNA + H2O + H(+) = inosine(34) in tRNA + NH4(+)
- RluF, tRNA(Tyr)-35 pseudouridylate synthase RluF (COG1187): M673_RS01250 (WP_061977536.1, 235 aa), M673_RS06970 (WP_061974783.1, 246 aa)
- Tgt, Queuine/archaeosine tRNA-ribosyltransferase (COG0343; EC 2.4.2.29): M673_RS11125 (WP_061976127.1, 379 aa)
  7-aminomethyl-7-carbaguanine + guanosine(34) in tRNA = 7-aminomethyl-7-carbaguanosine(34) in tRNA + guanine
- TilS, tRNA(Ile)-lysidine synthase TilS/MesJ or tRNA-C32 2-thiocytidine synthase TtcA (COG0037; EC 6.3.4.19;EC 2.8.1.-): M673_RS10200 (WP_061975905.1, 296 aa), M673_RS14615 (WP_061976717.1, 484 aa)
  cytidine(34) in tRNA(Ile2) + L-lysine + ATP = lysidine(34) in tRNA(Ile2) + AMP + diphosphate + H(+)
- Trm4, tRNA-C34 or C48 C5-methylase Trm4/Trm9 (COG0144; EC:2.1.1.229;EC 2.1.1.-): M673_RS02345 (WP_061977587.1, 474 aa), M673_RS07435 (WP_061977719.1, 432 aa)
  5-(carboxymethyl)uridine(34) in tRNA + S-adenosyl-L-methionine = 5-(2-methoxy-2-oxoethyl)uridine(34) in tRNA + S-adenosyl-L-homocysteine
- Trm7, tRNA-C32/G34 (ribose-2'-O)-methylase Trm7 (COG0293; EC 2.1.1.205): M673_RS07405 (WP_061974939.1, 247 aa)
  cytidine(32)/guanosine(34) in tRNA + 2 S-adenosyl-L-methionine = 2'-O-methylcytidine(32)/2'-O-methylguanosine(34) in tRNA + 2 S-adenosyl-L-homocysteine + 2 H(+)
- TrmA, tRNA/tmRNA/rRNA uracil-C5-methylase, TrmA/RlmC/RlmD family (COG2265; EC 2.1.1.35;EC 2.1.1.189;EC 2.1.1.190): M673_RS09350 (WP_061975603.1, 408 aa)
  uridine(54) in tRNA + S-adenosyl-L-methionine = 5-methyluridine(54) in tRNA + S-adenosyl-L-homocysteine + H(+); uridine(747) in 23S rRNA + S-adenosyl-L-methionine = 5-methyluridine(747) in 23S rRNA + S-adenosyl-L-homocysteine + H(+); uridine(1939) in 23S rRNA + S-adenosyl-L-methionine = 5-methyluridine(1939) in 23S rRNA + S-adenosyl-L-homocysteine + H(+)
- TrmFO, Folate-dependent tRNA-U54 methylase TrmFO/GidA (COG1206; EC 2.1.1.74): M673_RS11595 (WP_061976206.1, 477 aa)
  (1) uridine(54) in tRNA + (6R)-5,10-methylene-5,6,7,8-tetrahydrofolate + NADH + H(+) = 5-methyluridine(54) in tRNA + (6S)-5,6,7,8-tetrahydrofolate + NAD(+). (2) uridine(54) in tRNA + (6R)-5,10-methylene-5,6,7,8-tetrahydrofolate + NADPH + H(+) = 5-methyluridine(54) in tRNA + (6S)-5,6,7,8-tetrahydrofolate + NADP(+)
- TrmJ, tRNA-C32,U32 (ribose-2'-O)-methylase TrmJ or a related methyltransferase (COG0565; EC 2.1.1.200): M673_RS10180 (WP_061975898.1, 265 aa)
  (1) cytidine(32) in tRNA + S-adenosyl-L-methionine = 2'-O-methylcytidine(32) in tRNA + S-adenosyl-L-homocysteine + H(+). (2) uridine(32) in tRNA + S-adenosyl-L-methionine = 2'-O-methyluridine(32) in tRNA + S-adenosyl-L-homocysteine + H(+)
- CmoB, tRNA-U34 carboxymethyltransferase CmoB (COG0500; EC 2.5.1.-): M673_RS18325 (WP_061978146.1, 347 aa)
- CmoM, tRNA-U34 5-carboxymethoxyuridine methylase CmoM (COG2227; EC:2.1.1.-): M673_RS01465 (WP_061973041.1, 272 aa), M673_RS16090 (WP_061977123.1, 248 aa)
- TapT, tRNA-U47 aminocarboxypropyltransferase TapT (COG1187; EC:2.5.1.25): M673_RS01250 (WP_061977536.1, 235 aa), M673_RS06970 (WP_061974783.1, 246 aa)
  a uridine in tRNA + S-adenosyl-L-methionine = a 3-[(3S)-3-amino-3-carboxypropyl]uridine in tRNA + S-methyl-5'-thioadenosine + H(+)
- TrmL, tRNA(Leu) C34 or U34 (ribose-2'-O)-methylase TrmL, contains SPOUT domain (COG0219; EC 2.1.1.207): M673_RS08185 (WP_061975214.1, 151 aa)
  (1) cytidine(34) in tRNA + S-adenosyl-L-methionine = 2'-O-methylcytidine(34) in tRNA + S-adenosyl-L-homocysteine + H(+). (2) 5-carboxymethylaminomethyluridine(34) in tRNA(Leu) + S-adenosyl-L-methionine = 5-carboxymethylaminomethyl-2'-O-methyluridine(34) in tRNA(Leu) + S-adenosyl-L-homocysteine + H(+)
- TrmN6, tRNA1(Val) A37 N6-methylase TrmN6 (COG4123; EC 2.1.1.223): M673_RS15030 (WP_082639492.1, 265 aa)
  adenosine(37) in tRNA1(Val) + S-adenosyl-L-methionine = N(6)-methyladenosine(37) in tRNA1(Val) + S-adenosyl-L-homocysteine + H(+)
- TrmO, tRNA (Thr-GGU) A37 N6-methylase (COG1720; EC 2.1.1.-): M673_RS09235 (WP_061975563.1, 163 aa)
- TrmR, tRNA 5-hydroxyU34 O-methylase TrmR/YrrM (COG4122; EC 2.1.1.-): M673_RS16885 (WP_061977410.1, 223 aa)
- TruA, tRNA-U38,U39,U40 pseudouridine synthase TruA (COG0101; EC 5.4.99.12): M673_RS04570 (WP_061973963.1, 281 aa)
  uridine(38/39/40) in tRNA = pseudouridine(38/39/40) in tRNA
- TruB, tRNA-U55 pseudouridine synthase TruB (COG0130; EC 5.4.99.25): M673_RS00965 (WP_061972908.1, 327 aa)
  uridine(55) in tRNA = pseudouridine(55) in tRNA
Not found in this genome: MiaE (COG4445), TcdA (COG1179), Bud32 (COG3642), Pcc1 (COG2892), Trm11 (COG1041), MnmC (COG4121), CCA1 (COG1746), Cgi121 (COG1617), Gcd14 (COG2519), Pus10 (COG1258), SEN2 (COG1676), SelU (COG2603), Tan1 (COG1818), Thg1 (COG4021), TiaS (COG1571), TmcA (COG1444), TmcAL (COG1323), Trl1 (COG5324), Trm5 (COG2520), Dcm (COG0270), TrmK (COG2384), TrmY (COG1901), Trm1 (COG1867), Trm10 (COG2419), Trm14 (COG0116), TruD (COG0585), Tyw1 (COG0731), Tyw3 (COG1590),  (COG2117)
